Organism: Mus musculus
Source: Rat Genome Database disease ontology annotations
Evidence codes: ISO sequence orthology

Genes annotated directly (1):
- Ticam1 (TIR domain containing adaptor molecule 1): ISO from ClinVar PMID:22105173 | susceptibility, ISO from OMIM

Disease: Herpes Simplex Encephalitis 4
Identifier: DOID:9008401
Synonyms: acute encephalopathy, infection-induced (herpes-specific), susceptibility to, 6; IIAE6
Parent terms: is a Herpes Simplex Encephalitis
